Pathway: Vitamin B6 metabolism - Latimeria chalumnae (coelacanth)
KEGG pathway lcm00750
Organism: Latimeria chalumnae (coelacanth) (Eukaryotes > Animals > Fishes > Coelacanthiformes)
Derived from the reference map by orthology, which does not show that the pathway is active here.
Class: Metabolism > Metabolism of cofactors and vitamins

## Reactions
- 2-Oxo-3-hydroxy-4-phosphobutanoate <=> O-Phospho-4-hydroxy-L-threonine. O-Phospho-4-hydroxy-L-threonine + 2-Oxoglutarate <=> 2-Oxo-3-hydroxy-4-phosphobutanoate + L-Glutamate (R05085, EC 2.6.1.52). Catalysed by phosphoserine aminotransferase: PSAT1 (102345272), 102346076, 102359147, 102360660, 102367639.
- Pyridoxine phosphate => Pyridoxal phosphate. Pyridoxine phosphate + Oxygen <=> Hydrogen peroxide + Pyridoxal phosphate (R00278, EC 1.4.3.5). Catalysed by pyridoxamine 5'-phosphate oxidase: PNPO (102362028).
- Pyridoxal => Pyridoxal phosphate. ATP + Pyridoxal <=> ADP + Pyridoxal phosphate (R00174, EC 2.7.1.35). Catalysed by pyridoxine kinase: PDXK (102366161).
- Pyridoxal phosphate => Pyridoxal. Pyridoxal phosphate + H2O <=> Pyridoxal + Orthophosphate (R00173, EC 3.1.3.74). Catalysed by pyridoxal phosphatase: PDXP (102351909); pyridoxal phosphate phosphatase PHOSPHO2: PHOSPHO2 (102350970).
- Pyridoxal => 4-Pyridoxate. Pyridoxal + Oxygen + H2O <=> 4-Pyridoxate + Hydrogen peroxide (R01709, EC 1.2.3.1). Catalysed by aldehyde oxidase: AOX1 (102354789), 102358967.
- Pyridoxine <=> Pyridoxal. Pyridoxine + Oxygen <=> Pyridoxal + Hydrogen peroxide (R01711, EC 1.4.3.5). Catalysed by pyridoxamine 5'-phosphate oxidase: PNPO.
- Pyridoxine => Pyridoxine phosphate. ATP + Pyridoxine <=> ADP + Pyridoxine phosphate (R01909, EC 2.7.1.35). Catalysed by pyridoxine kinase: PDXK.
- Pyridoxine phosphate => Pyridoxine. Pyridoxine + Orthophosphate <=> Pyridoxine phosphate + H2O (R01911, EC 3.1.3.74). Catalysed by pyridoxal phosphatase: PDXP; pyridoxal phosphate phosphatase PHOSPHO2: PHOSPHO2.
- Pyridoxamine phosphate => Pyridoxal phosphate. Pyridoxamine phosphate + H2O + Oxygen <=> Pyridoxal phosphate + Ammonia + Hydrogen peroxide (R00277, EC 1.4.3.5). Catalysed by pyridoxamine 5'-phosphate oxidase: PNPO.
- Pyridoxamine <=> Pyridoxal. Pyridoxamine + H2O + Oxygen <=> Pyridoxal + Ammonia + Hydrogen peroxide (R01710, EC 1.4.3.5). Catalysed by pyridoxamine 5'-phosphate oxidase: PNPO.
- Pyridoxamine => Pyridoxamine phosphate. ATP + Pyridoxamine <=> ADP + Pyridoxamine phosphate (R02493, EC 2.7.1.35). Catalysed by pyridoxine kinase: PDXK.
- Pyridoxamine phosphate => Pyridoxamine. Pyridoxamine + Orthophosphate <=> Pyridoxamine phosphate + H2O (R02494, EC 3.1.3.74). Catalysed by pyridoxal phosphatase: PDXP; pyridoxal phosphate phosphatase PHOSPHO2: PHOSPHO2.
